# lipid metabolism

Organism: Eucalyptus grandis
Source: MapMan bin assignment (MapMan 3, Phytozome 201)

Genes assigned to this bin (1):
- 3(z)-hexen-1-ol

Identifier: 11.1037
Parent bin: lipid metabolism
